Pathway: Pyrimidine metabolism - Hydrogenovibrio thermophilus
KEGG pathway htr00240
Organism: Hydrogenovibrio thermophilus (Prokaryotes > Bacteria > other Gammaproteobacteria > Hydrogenovibrio)
Projected from a reference pathway through KEGG orthologs, so not all of it need apply to this organism.
Class: Metabolism > Nucleotide metabolism

Pyrimidine deoxyribonucleotide biosynthesis, UDP => dTTP (module M00938, complete in this genome):
(1) UDP => dUDP. dUDP + Thioredoxin disulfide + H2O <=> Thioredoxin + UDP (R02018, EC 1.17.4.1). Catalysed by ribonucleoside-diphosphate reductase alpha chain: EPV75_02920; ribonucleoside-diphosphate reductase beta chain: EPV75_09455.
(2) dUDP <=> dUTP. ATP + dUDP <=> ADP + dUTP (R02331, EC 2.7.4.6). Catalysed by nucleoside-diphosphate kinase: EPV75_03745.
(3) dUTP => dUMP. dUTP + H2O <=> dUMP + Diphosphate (R02100, EC 3.6.1.23). Catalysed by dUTP diphosphatase: EPV75_10515.
(4) dUMP => dTMP. dUMP + 5,10-Methylenetetrahydrofolate <=> Dihydrofolate + dTMP (R02101, EC 2.1.1.45). Catalysed by thymidylate synthase: EPV75_03510.
(5) dTMP => dTDP. ATP + dTMP <=> ADP + dTDP (R02094, EC 2.7.4.9). Catalysed by dTMP kinase: EPV75_04025.
(6) dTDP <=> dTTP. ATP + dTDP <=> ADP + dTTP (R02093, EC 2.7.4.6). Catalysed by nucleoside-diphosphate kinase: EPV75_03745.

Pyrimidine ribonucleotide biosynthesis, UMP => UDP/UTP,CDP/CTP (module M00052, complete in this genome):
(1) UMP <=> UDP. ATP + UMP <=> ADP + UDP (R00158, EC 2.7.4.22). Catalysed by uridylate kinase: EPV75_07070.
(2) UDP <=> UTP. ATP + UDP <=> ADP + UTP (R00156, EC 2.7.4.6). Catalysed by nucleoside-diphosphate kinase: EPV75_03745.
(3) UTP => CTP. ATP + UTP + Ammonia <=> ADP + Orthophosphate + CTP (R00571, EC 6.3.4.2). Catalysed by CTP synthase: EPV75_06965. Alternatively: ATP + UTP + L-Glutamine + H2O <=> ADP + Orthophosphate + CTP + L-Glutamate (R00573, EC 6.3.4.2). Catalysed by CTP synthase: EPV75_06965.
(4) CTP <=> CDP. ATP + CDP <=> ADP + CTP (R00570, EC 2.7.4.6). Catalysed by nucleoside-diphosphate kinase: EPV75_03745.

Deoxyribonucleotide biosynthesis, ADP/GDP/CDP/UDP => dATP/dGTP/dCTP/dUTP (module M00053, complete in this genome):
(1) ADP => dADP. dADP + Thioredoxin disulfide + H2O <=> Thioredoxin + ADP (R02017, EC 1.17.4.1). Catalysed by ribonucleoside-diphosphate reductase alpha chain: EPV75_02920; ribonucleoside-diphosphate reductase beta chain: EPV75_09455.
(2) dADP => dATP. ATP + dADP <=> ADP + dATP (R01137, EC 2.7.4.6). Catalysed by nucleoside-diphosphate kinase: EPV75_03745.
(3) New starting compound: GDP => dGDP. dGDP + Thioredoxin disulfide + H2O <=> GDP + Thioredoxin (R02019, EC 1.17.4.1). Catalysed by ribonucleoside-diphosphate reductase alpha chain: EPV75_02920; ribonucleoside-diphosphate reductase beta chain: EPV75_09455.
(4) dGDP => dGTP. ATP + dGDP <=> ADP + dGTP (R01857, EC 2.7.4.6). Catalysed by nucleoside-diphosphate kinase: EPV75_03745.
(5) New starting compound: CDP => dCDP. dCDP + Thioredoxin disulfide + H2O <=> Thioredoxin + CDP (R02024, EC 1.17.4.1). Catalysed by ribonucleoside-diphosphate reductase alpha chain: EPV75_02920; ribonucleoside-diphosphate reductase beta chain: EPV75_09455.
(6) dCDP <=> dCTP. ATP + dCDP <=> ADP + dCTP (R02326, EC 2.7.4.6). Catalysed by nucleoside-diphosphate kinase: EPV75_03745.
(7) New starting compound: UDP => dUDP. Reaction R02018 (EPV75_02920, EPV75_09455), as in step 1 of module M00938.
(8) dUDP <=> dUTP. Reaction R02331 (EPV75_03745), as in step 2 of module M00938.

De novo pyrimidine biosynthesis, glutamine (+ PRPP) => UMP (module M00051, partly present):
(1) L-Glutamine => Carbamoyl phosphate. 2 ATP + L-Glutamine + HCO3- + H2O <=> 2 ADP + Orthophosphate + L-Glutamate + Carbamoyl phosphate (R00575, EC 6.3.5.5). Catalysed by carbamoyl-phosphate synthase large subunit: EPV75_04940; carbamoyl-phosphate synthase small subunit: EPV75_04935.
(2) Carbamoyl phosphate => N-Carbamoyl-L-aspartate. Carbamoyl phosphate + L-Aspartate <=> Orthophosphate + N-Carbamoyl-L-aspartate (R01397, EC 2.1.3.2). Catalysed by aspartate carbamoyltransferase catalytic subunit: EPV75_10085.
(3) N-Carbamoyl-L-aspartate <=> (S)-Dihydroorotate. (S)-Dihydroorotate + H2O <=> N-Carbamoyl-L-aspartate (R01993, EC 3.5.2.3). Catalysed by dihydroorotase: EPV75_10090, EPV75_10430.
(4) (S)-Dihydroorotate <=> Orotate. (S)-Dihydroorotate + NAD+ <=> Orotate + H+ + NADH (R01869, EC 1.3.1.14). Catalysed by dihydroorotate dehydrogenase electron transfer subunit: EPV75_10095; dihydroorotate dehydrogenase (NAD+) catalytic subunit: EPV75_10750.
(5) Orotate + 5-Phospho-alpha-D-ribose 1-diphosphate <=> Orotidine 5'-phosphate. Orotidine 5'-phosphate + Diphosphate <=> Orotate + 5-Phospho-alpha-D-ribose 1-diphosphate (R01870, EC 2.4.2.10). Catalysed by orotate phosphoribosyltransferase: EPV75_10460.
(6) Orotidine 5'-phosphate => UMP. Orotidine 5'-phosphate <=> UMP + CO2 (R00965, EC 4.1.1.23). Catalysed by orotidine-5'-phosphate decarboxylase: EPV75_06610.

Further reactions:
- UMP => Uridine. UMP + H2O <=> Uridine + Orthophosphate (R00963, EC 3.1.3.5). Catalysed by 5'/3'-nucleotidase: surE (EPV75_06940).
- UMP => Uracil. UMP + H2O <=> Uracil + D-Ribose 5-phosphate (R12955, EC 3.2.2.10). Catalysed by pyrimidine/purine-5'-nucleotide nucleosidase: EPV75_10390.
- Uridine <=> Uracil. Uridine + Orthophosphate <=> Uracil + alpha-D-Ribose 1-phosphate (R01876, EC 2.4.2.2). Catalysed by purine/pyrimidine-nucleoside phosphorylase: EPV75_08240.
- dUMP => dUDP. ATP + dUMP <=> ADP + dUDP (R02098, EC 2.7.4.9). Catalysed by dTMP kinase: EPV75_04025.
- dUMP => Deoxyuridine. dUMP + H2O <=> Deoxyuridine + Orthophosphate (R02102, EC 3.1.3.5). Catalysed by 5'/3'-nucleotidase: surE.
- dTMP => Thymidine. dTMP + H2O <=> Thymidine + Orthophosphate (R01569, EC 3.1.3.5). Catalysed by 5'/3'-nucleotidase: surE.
- dTMP => Thymine. dTMP + H2O <=> Thymine + 2-Deoxy-D-ribose 1-phosphate (R12956, EC 3.2.2.10). Catalysed by pyrimidine/purine-5'-nucleotide nucleosidase: EPV75_10390.
- Thymidine <=> Thymine + 2-Deoxy-D-ribose 1-phosphate. Thymidine + Orthophosphate <=> Thymine + 2-Deoxy-D-ribose 1-phosphate (R01570, EC 2.4.2.2). Catalysed by purine/pyrimidine-nucleoside phosphorylase: EPV75_08240.
- dTTP => dTMP. dTTP + H2O <=> dTMP + Diphosphate (R11323, EC 3.6.1.-). Catalysed by nucleoside triphosphate pyrophosphatase: EPV75_08100.
- UTP => UMP. UTP + H2O <=> UMP + Diphosphate (R00662, EC 3.6.1.-). Catalysed by nucleoside triphosphate pyrophosphatase: EPV75_08100.
- CTP => CMP. CTP + H2O <=> CMP + Diphosphate (R00515, EC 3.6.1.-). Catalysed by nucleoside triphosphate pyrophosphatase: EPV75_08100.
- CMP => Cytosine. CMP + H2O <=> Cytosine + D-Ribose 5-phosphate (R00510, EC 3.2.2.10). Catalysed by pyrimidine/purine-5'-nucleotide nucleosidase: EPV75_10390.
- Cytosine => Uracil. Cytosine + H2O <=> Uracil + Ammonia (R00974, EC 3.5.4.1). Catalysed by cytosine/creatinine deaminase: EPV75_05750.
- Cytosine <=> Cytidine. Cytidine + Orthophosphate <=> Cytosine + alpha-D-Ribose 1-phosphate (R02296, EC 2.4.2.2). Catalysed by purine/pyrimidine-nucleoside phosphorylase: EPV75_08240.
- CMP => Cytidine. CMP + H2O <=> Cytidine + Orthophosphate (R00511, EC 3.1.3.5). Catalysed by 5'/3'-nucleotidase: surE.
- CMP <=> CDP. ATP + CMP <=> ADP + CDP (R00512, EC 2.7.4.25). Catalysed by CMP/dCMP kinase: EPV75_06590.
- dCMP => Deoxycytidine. dCMP + H2O <=> Deoxycytidine + Orthophosphate (R01664, EC 3.1.3.5). Catalysed by 5'/3'-nucleotidase: surE.
- dCMP <=> dCDP. ATP + dCMP <=> ADP + dCDP (R01665, EC 2.7.4.25). Catalysed by CMP/dCMP kinase: EPV75_06590.
- 2'-Deoxy-5-hydroxymethylcytidine-5'-diphosphate => 2'-Deoxy-5-hydroxymethylcytidine-5'-triphosphate. 2'-Deoxy-5-hydroxymethylcytidine-5'-diphosphate + ATP <=> 2'-Deoxy-5-hydroxymethylcytidine-5'-triphosphate + ADP (R00139, EC 2.7.4.6). Catalysed by nucleoside-diphosphate kinase: EPV75_03745.
- dCTP => dUTP. dCTP + H2O <=> dUTP + Ammonia (R02325, EC 3.5.4.13). Catalysed by dCTP deaminase: EPV75_05850.
- 5-Methylcytosine => Thymine. 5-Methylcytosine + H2O <=> Thymine + Ammonia (R01411, EC 3.5.4.1). Catalysed by cytosine/creatinine deaminase: EPV75_05750.
- 3'-UMP => Uridine. 3'-UMP + H2O <=> Uridine + Orthophosphate (R01877, EC 3.1.3.6). Catalysed by 5'/3'-nucleotidase: surE.
- 3'-CMP => Cytidine. 3'-CMP + H2O <=> Cytidine + Orthophosphate (R02370, EC 3.1.3.6). Catalysed by 5'/3'-nucleotidase: surE.

Modules complete in this genome:
- Pyrimidine ribonucleotide biosynthesis, UMP => UDP/UTP,CDP/CTP (M00052)
- Deoxyribonucleotide biosynthesis, ADP/GDP/CDP/UDP => dATP/dGTP/dCTP/dUTP (M00053)
- Pyrimidine deoxyribonucleotide biosynthesis, UDP => dTTP (M00938)
